superpathway of chorismate metabolism in Aeromonas bestiarum
Subsystem of Aeromonas_bestiarum_S25_bc25_testmultiplegenomes (TheMEMOLab/SalmonMicrobialGenomeAtlas_SMGA), a genome-scale metabolic model of Aeromonas bestiarum. It holds 5 reactions and 4 genes.
The model file names no subsystems; reactions are grouped by the subsystem or pathway that their identifiers have in BiGG, VMH, KEGG or MetaCyc, so a group may be only a fragment of its pathway.

1. GTP 7 8 8 9 dihydrolase, EC 3.5.4.16
   H2O + GTP => H+ + Formate + 2-Amino-4-hydroxy-6-(erythro-1,2,3-trihydroxypropyl)dihydropteridine triphosphate  (cytosol)
   Genes: Aeromonas_bestiarum_S25_bc25__testmultiplegenomes.RAST.CDS.1727

2. 1 4 dihydroxy 2 naphthoate octaprenyltransferase, EC 2.5.1.74
   1,4-Dihydroxy-2-naphthoate + All-trans-Octaprenyl diphosphate => Diphosphate + CO2 + 2-Demethylmenaquinol 8  (cytosol)
   Genes: Aeromonas_bestiarum_S25_bc25__testmultiplegenomes.RAST.CDS.4397

3. ADOMET DMK METHYLTRANSFER RXNc, EC 2.1.1.163
   S-Adenosyl-L-methionine + 2-Demethylmenaquinol 8 <=> H+ + S-Adenosyl-L-homocysteine + Menaquinol 8  (cytosol)
   Genes: Aeromonas_bestiarum_S25_bc25__testmultiplegenomes.RAST.CDS.169

4. 5 demethylubiquinone 8 methyltransferase, EC 2.1.1.64
   S-Adenosyl-L-methionine + 2-Octaprenyl-3-methyl-5-hydroxy-6-methoxy-1,4-benzoquinol <=> H+ + S-Adenosyl-L-homocysteine + Ubiquinol-8  (cytosol)
   Genes: Aeromonas_bestiarum_S25_bc25__testmultiplegenomes.RAST.CDS.2585

5. 2 OCTAPRENYL METHOXY BENZOQ METH RXNc, EC 2.1.1.201
   S-Adenosyl-L-methionine + 2-Octaprenyl-6-methoxy-1,4-benzoquinol <=> H+ + S-Adenosyl-L-homocysteine + 2-Octaprenyl-3-methyl-6-methoxy- 1,4-benzoquinol  (cytosol)
   Genes: Aeromonas_bestiarum_S25_bc25__testmultiplegenomes.RAST.CDS.169